Pathway: Carbapenem biosynthesis - Prodigiosinella aquatilis
KEGG pathway prod00332
Organism: Prodigiosinella aquatilis (Prokaryotes > Bacteria > Enterobacteria > Prodigiosinella)
Projected from a reference pathway through KEGG orthologs, so not all of it need apply to this organism.
Class: Metabolism > Biosynthesis of other secondary metabolites

Carbapenem-3-carboxylate biosynthesis, pyrroline-5-carboxylate + malonyl-CoA => carbapenem-3-carboxylate (module M00675, complete in this genome):
(1) (S)-1-Pyrroline-5-carboxylate + Malonyl-CoA => (2S,5S)-trans-Carboxymethylproline. Malonyl-CoA + (S)-1-Pyrroline-5-carboxylate + H2O <=> CoA + (2S,5S)-trans-Carboxymethylproline + CO2 (R10485, EC 2.3.1.226). Catalysed by carboxymethylproline synthase: PCO85_15485.
(2) (2S,5S)-trans-Carboxymethylproline => (3S,5S)-Carbapenam-3-carboxylic acid. ATP + (2S,5S)-trans-Carboxymethylproline <=> AMP + Diphosphate + (3S,5S)-Carbapenam-3-carboxylic acid (R10556, EC 6.3.3.6). Catalysed by carbapenam-3-carboxylate synthase: PCO85_15490.
(3) (3S,5S)-Carbapenam-3-carboxylic acid => (5R)-Carbapen-2-em-3-carboxylate. (3S,5S)-Carbapenam-3-carboxylic acid + 2-Oxoglutarate + Oxygen <=> (5R)-Carbapen-2-em-3-carboxylate + Succinate + CO2 + H2O (R10415, EC 1.14.20.3). Catalysed by (5R)-carbapenem-3-carboxylate synthase: PCO85_15480.

Further reactions:
* L-Glutamate => L-Glutamyl 5-phosphate. ATP + L-Glutamate <=> ADP + L-Glutamyl 5-phosphate (R00239, EC 2.7.2.11). Catalysed by glutamate 5-kinase: proB (PCO85_17820).
* L-Glutamyl 5-phosphate => L-Glutamate 5-semialdehyde. L-Glutamate 5-semialdehyde + Orthophosphate + NADP+ <=> L-Glutamyl 5-phosphate + NADPH + H+ (R03313, EC 1.2.1.41). Catalysed by glutamate-5-semialdehyde dehydrogenase: proA (PCO85_17815).
* L-Proline => (S)-1-Pyrroline-5-carboxylate. L-Proline + FAD <=> (S)-1-Pyrroline-5-carboxylate + FADH2 (R10507, EC 1.5.-.-). Catalysed by carbapenem biosynthesis protein CpmE: PCO85_15470.

Modules complete in this genome:
* Carbapenem-3-carboxylate biosynthesis, pyrroline-5-carboxylate + malonyl-CoA => carbapenem-3-carboxylate (M00675)
